# Cellular respiration > oxidative phosphorylation > cytochrome c oxidase complex > core components > component COX5b

Organism: Setaria italica
Source: MapMan bin assignment (PLAZA 5.0)

Genes assigned to this bin (4):
Seita.3G125700, Seita.3G139900, Seita.4G030900, Seita.5G224000

Identifier: 2.4.5.1.4
Parent bin: Cellular respiration > oxidative phosphorylation > cytochrome c oxidase complex > core components
